A KEGG organism pathway
Organism: Phyllostomus discolor (pale spear-nosed bat) (Eukaryotes > Animals > Mammals > Chiroptera)
The steps and any description are KEGG's general ones. This genome's genes are matched to them by orthology.

Interactions and regulation (reference wiring, genes placed by orthology):
* Key: -> activation, -| inhibition, => induced expression, =| repressed expression, --- binding, -+- dissociation, ..> indirect effect, -/- lost interaction, ... state change.
* ADIPOQ ..> SLC2A4
* INS -> INSR
* INSR -> IRS1; IRS1/IRS2/IRS4
* INSR ..> MAPK3/MAPK1
* IRS1/IRS2/IRS4 -> PIK3CA group (PIK3CA, PIK3CD, PIK3CB, PIK3R3, PIK3R1, PIK3R2)
* PIK3CA group ..> SLC2A4; MTOR; PRKCZ
* PRKCZ -| IRS1/IRS2/IRS4 (phosphorylation)
* MTOR -| IRS1/IRS2/IRS4 (phosphorylation)
* IRS1 -> PIK3CA group
* MAPK3/MAPK1 ..> IRS1/IRS2/IRS4
* TNF ..> IKBKB; MAPK10/MAPK8/MAPK9; MTOR
* MAPK10/MAPK8/MAPK9 -| IRS1/IRS2/IRS4 (phosphorylation)
* MAPK10/MAPK8/MAPK9 is linked to Fatty acid (relation type not given)
* IKBKB -| IRS1/IRS2/IRS4 (phosphorylation)
* IKBKB is linked to Fatty acid (relation type not given)
* SOCS1 group (SOCS1, SOCS2, SOCS3, SOCS4, 114510311 [SOCS2]) -| IRS1/IRS2/IRS4; INSR
* PRKCE/PRKCD -| IRS1/IRS2/IRS4 (phosphorylation)
* PRKCE/PRKCD is linked to D-Glucose (relation type not given)
* PDX1 => INS
* ABCC8 is linked to ATP (relation type not given)
* ABCC8 ..> CACNA1A group (CACNA1A, CACNA1B, CACNA1C, CACNA1D, CACNA1E, CACNA1G)
* CACNA1A group is linked to INS via Calcium cation
* KCNJ11 is linked to ATP and Potassium cation (relation type not given)
* KCNJ11 ..> CACNA1A group
* MAFA => INS
* SLC2A2 is linked to D-Glucose (relation type not given)
* HK1 group (HK1, HKDC1, HK2, HK3, GCK) is linked to D-Glucose (relation type not given)
* HK1 group ..> PKM/PKLR
* PKM/PKLR is linked to Pyruvate (relation type not given)

Genes:
* HK1 (114496129): hexokinase-1 isoform X1 [K00844; EC 2.7.1.1]
* HKDC1 (114496733): hexokinase HKDC1 [K00844; EC 2.7.1.1]
* HK2 (114499758): hexokinase-2 [K00844; EC 2.7.1.1]
* HK3 (114509614): hexokinase-3 [K00844; EC 2.7.1.1]
* PKM (114491643): pyruvate kinase PKM isoform X1 [K00873; EC 2.7.1.40]
* PIK3CA (114490993): LOW QUALITY PROTEIN: phosphatidylinositol 4,5-bisphosphate 3-kinase catalytic subunit alpha isoform [K00922; EC 2.7.1.153]
* PIK3CD (114497407): phosphatidylinositol 4,5-bisphosphate 3-kinase catalytic subunit delta isoform isoform X1 [K00922; EC 2.7.1.153]
* PIK3CB (114501452): phosphatidylinositol 4,5-bisphosphate 3-kinase catalytic subunit beta isoform isoform X1 [K00922; EC 2.7.1.153]
* PIK3R3 (114496100): phosphatidylinositol 3-kinase regulatory subunit gamma isoform X1 [K02649]
* PIK3R1 (114501063): phosphatidylinositol 3-kinase regulatory subunit alpha isoform X1 [K02649]
* PIK3R2 (114502559): phosphatidylinositol 3-kinase regulatory subunit beta [K02649]
* TNF (114495334): tumor necrosis factor isoform X1 [K03156]
* CACNA1A (114502598): voltage-dependent P/Q-type calcium channel subunit alpha-1A isoform X1 [K04344]
* MAPK3 (114496946): mitogen-activated protein kinase 3 [K04371; EC 2.7.11.24]
* MAPK1 (114510156): mitogen-activated protein kinase 1 [K04371; EC 2.7.11.24]
* MAPK10 (114492422): mitogen-activated protein kinase 10 isoform X1 [K04440; EC 2.7.11.24]
* MAPK8 (114496029): mitogen-activated protein kinase 8 [K04440; EC 2.7.11.24]
* MAPK9 (114509631): mitogen-activated protein kinase 9 isoform X2 [K04440; EC 2.7.11.24]
* INS (114500824): insulin [K04526]
* INSR (114509225): LOW QUALITY PROTEIN: insulin receptor [K04527; EC 2.7.10.1]
* SOCS1 (114500939): suppressor of cytokine signaling 1 [K04694]
* 114510311: suppressor of cytokine signaling 2-like [K04695]
* SOCS2 (114513532): suppressor of cytokine signaling 2 [K04695]
* SOCS3 (114503090): suppressor of cytokine signaling 3 [K04696]
* SOCS4 (114491820): LOW QUALITY PROTEIN: suppressor of cytokine signaling 4 [K04697]
* CACNA1B (114494895): voltage-dependent N-type calcium channel subunit alpha-1B isoform X10 [K04849]
* CACNA1C (114512949): LOW QUALITY PROTEIN: voltage-dependent L-type calcium channel subunit alpha-1C [K04850]
* CACNA1D (114501473): voltage-dependent L-type calcium channel subunit alpha-1D isoform X11 [K04851]
* CACNA1E (114511888): voltage-dependent R-type calcium channel subunit alpha-1E isoform X1 [K04852]
* CACNA1G (114504331): voltage-dependent T-type calcium channel subunit alpha-1G isoform X2 [K04854]
* KCNJ11 (114500080): potassium inwardly-rectifying channel subfamily J member 11 [K05004]
* ABCC8 (114499434): ATP-binding cassette subfamily C (CFTR/MRP) member 8 [K05032]
* PRKCD (114501653): protein kinase C delta type [K06068; EC 2.7.11.13]
* IRS2 (114508468): insulin receptor substrate 2 isoform X2 [K07187]
* SLC2A4 (114514995): solute carrier family 2, facilitated glucose transporter member 4 [K07191]
* MTOR (114496034): serine/threonine-protein kinase mTOR [K07203; EC 2.7.11.1]
* IKBKB (114508493): inhibitor of nuclear factor kappa-B kinase subunit beta isoform X1 [K07209; EC 2.7.11.10]
* ADIPOQ (114490762): adiponectin isoform X3 [K07296]
* SLC2A2 (114515126): MFS transporter, SP family, solute carrier family 2 (facilitated glucose transporter), member 2 [K07593]
* PDX1 (114491135): pancreas/duodenum homeobox protein 1 [K07594]
* MAFA (114514570): transcription factor MafA [K07595]
* PKLR (114488856): pyruvate kinase PKLR isoform X3 [K12406; EC 2.7.1.40]
* GCK (114490225): hexokinase-4 isoform X1 [K12407; EC 2.7.1.2]
* IRS1 (114494358): insulin receptor substrate 1 [K16172]
* IRS4 (114505548): LOW QUALITY PROTEIN: insulin receptor substrate 4 [K17446]
* PRKCE (114499237): protein kinase C epsilon type isoform X1 [K18050; EC 2.7.11.13]
* PRKCZ (114496467): protein kinase C zeta type isoform X1 [K18952; EC 2.7.11.13]

This pathway is Type II diabetes mellitus - Phyllostomus discolor (pale spear-nosed bat).
KEGG pathway pdic04930
Class: Human Diseases > Endocrine and metabolic disease

Insulin resistance is strongly associated with type II diabetes. "Diabetogenic" factors including FFA, TNFalpha and cellular stress induce insulin resistance through inhibition of IRS1 functions. Serine/threonine phosphorylation, interaction with SOCS, regulation of the expression, modification of the cellular localization, and degradation represent the molecular mechanisms stimulated by them. Various kinases (ERK, JNK, IKKbeta, PKCzeta, PKCtheta and mTOR) are involved in this process. The development of type II diabetes requires impaired beta-cell function. Chronic hyperglycemia has been shown to induce multiple defects in beta-cells. Hyperglycemia has been proposed to lead to large amounts of reactive oxygen species (ROS) in beta-cells, with subsequent damage to cellular components including PDX-1. Loss of PDX-1, a critical regulator of insulin promoter activity, has also been proposed as an important mechanism leading to beta-cell dysfunction. Although there is little doubt as to the importance of genetic factors in type II diabetes, genetic analysis is difficult due to complex interaction among multiple susceptibility genes and between genetic and environmental factors. Genetic studies have therefore given very diverse results. Kir6.2 and IRS are two of the candidate genes. It is known that Kir6.2 and IRS play central roles in insulin secretion and insulin signal transmission, respectively.
